Fatty acid metabolism in Hypsibius exemplaris

Class: Lipid metabolism. Proteins placed by automatic annotation (unreviewed entries).

Other members. Genes: BV898_07811 (A0A1W0WSP0), BV898_07810 (A0A1W0WSP7)
